A KEGG organism pathway
Organism: Brevibacillus composti (Prokaryotes > Bacteria > Bacilli > Brevibacillus)
Derived from the reference map by orthology, which does not show that the pathway is active here.

Reactions:
  3-Oxoadipyl-CoA => Succinyl-CoA + Acetyl-CoA. Succinyl-CoA + Acetyl-CoA <=> CoA + 3-Oxoadipyl-CoA (R00829, EC 2.3.1.16). Catalysed by acetyl-CoA acyltransferase: JD108_04225.
  3-Hydroxypimeloyl-CoA => 3-Oxopimeloyl-CoA. 3-Hydroxypimeloyl-CoA + NAD+ <=> 3-Oxopimeloyl-CoA + NADH + H+ (R05305, EC 1.1.1.35). Catalysed by 3-hydroxyacyl-CoA dehydrogenase: JD108_04220.
  3-Oxopimeloyl-CoA => Glutaryl-CoA. 3-Oxopimeloyl-CoA + CoA <=> Glutaryl-CoA + Acetyl-CoA (R05586, EC 2.3.1.16). Catalysed by acetyl-CoA acyltransferase: JD108_04225.
  Crotonoyl-CoA => (S)-3-Hydroxybutanoyl-CoA. (S)-3-Hydroxybutanoyl-CoA <=> Crotonoyl-CoA + H2O (R03026, EC 4.2.1.17). Catalysed by enoyl-CoA hydratase: JD108_21640; enoyl-CoA hydratase: JD108_16045.
  (S)-3-Hydroxybutanoyl-CoA => Acetoacetyl-CoA. (S)-3-Hydroxybutanoyl-CoA + NADP+ <=> Acetoacetyl-CoA + NADPH + H+ (R01976, EC 1.1.1.157). Catalysed by 3-hydroxybutyryl-CoA dehydrogenase: JD108_20915, JD108_21625, JD108_21630.
  Acetoacetyl-CoA => Acetyl-CoA. 2 Acetyl-CoA <=> CoA + Acetoacetyl-CoA (R00238, EC 2.3.1.16, 2.3.1.9). Catalysed by acetyl-CoA C-acetyltransferase: JD108_16065, JD108_20735, JD108_20920, JD108_21620; acetyl-CoA acyltransferase: JD108_04225.

This pathway is Benzoate degradation - Brevibacillus composti.
KEGG pathway bcop00362
Class: Metabolism > Xenobiotics biodegradation and metabolism
